MapMan bin: External stimuli response > salinity > SOS (Salt Overly Sensitive) signalling pathway > regulatory factor (SOS5)
Species: Lactuca sativa
Database: MapMan bin assignment (PLAZA 5.0)
Identifier: 26.6.1.4
Parent bin: External stimuli response > salinity > SOS (Salt Overly Sensitive) signalling pathway

Genes assigned to this bin (2):
- Lsat_1_v5_gn_9_23341
- Lsat_1_v5_gn_8_73140
